Biosynthesis of ansamycins in Wolbachia sp. subsp. Drosophila simulans (strain wRi)
Subsystem of Path2Models BMID000000141923, a genome-scale metabolic model of Wolbachia sp. subsp. Drosophila simulans (strain wRi). It holds 1 reaction and 1 gene.
The model assigns no subsystems; reactions are grouped by the KEGG pathway of their KEGG reaction, so a group may be only a fragment of its pathway. Arrows are two-way because the pipeline did not curate directions.

- sedoheptulose 7-phosphate(2-) + 1-deoxy-1-imino-D-erythrose 4-phosphate <-> 3-amino-3-deoxy-D-fructose 6-phosphate + D-ribose 5-phosphate in the intracellular. sedoheptulose-7-phosphate:D-glyceraldehyde-3-phosphate glycolaldehydetransferase (EC 2.2.1.-, 2.2.1.1), encoded by WRi_004030. KEGG R06590.